S-adenosyl-L-methionine cycle

Organism: Aegilops tauschii
Source: Plant Reactome R-ATA-1119501; GO: L-methionine cycle (GO:0033353)

Inferred computationally, by protein orthology, from the curated rice pathway; names of forms and residue numbers follow that pathway's proteins.

Parent pathway: Amino acid metabolism

Steps in order:

Step 1. Adenosylhomocysteinase
Inputs: AdoHcy + H2O
Outputs: LHCYS + Ade-Rib
Location: cytosol
Catalyst: Homologues of adenosylhomocysteinase (LOC_OS11G26850.1), adenosylhomocysteinase activity (EC 3.13.2.1)
Where:
  AdoHcy = S-adenosyl-L-homocysteine zwitterion
  LHCYS = L-homocysteine
  Ade-Rib = adenosine
  Homologues of adenosylhomocysteinase (LOC_OS11G26850.1) = any of LOC109770764, LOC109750691
Followed by: step 2

Step 2. 5-methyltetrahydropteroyltriglutamate--homocysteine S-methyltransferase
Inputs: LHCYS + 5-methyltetrahydropteroyltri-L-glutamate
Outputs: L-Met + tetrahydropteroyltri-L-glutamate
Location: cytosol
Catalyst: LOC109780418, 5-methyltetrahydropteroyltriglutamate-homocysteine S-methyltransferase activity (EC 2.1.1.14)
Where:
  5-methyltetrahydropteroyltri-L-glutamate = 5-methyltetrahydropteroyltri-L-glutamic acid
  L-Met = L-methionine zwitterion
  tetrahydropteroyltri-L-glutamate = tetrahydropteroyltri-L-glutamic acid
Follows, from another pathway: cystathionine beta-lyase (in Methionine biosynthesis II)
Followed by: step 3

Step 3. Methionine adenosyltransferase
Inputs: L-Met + ATP + H2O
Outputs: AdoMet + Pi + PPi
Location: cytosol
Catalyst: S-adenosylmethionine synthetases, methionine adenosyltransferase activity (EC 2.5.1.6)
Where:
  AdoMet = S-adenosyl-L-methionine zwitterion
  S-adenosylmethionine synthetases = any of AET6Gv20428400, Homologues of S-adenosylmethionine synthetase (LOC_OS01G22010.1)
  Homologues of S-adenosylmethionine synthetase (LOC_OS01G22010.1) = any of LOC109764583, AET3Gv20448900, LOC109731770
Leads on, in another pathway, to: 1-aminocyclopropane-1-carboxylate synthase (in Methionine salvage pathway)

Genes (7): AET3Gv20448900, AET6Gv20428400, LOC109731770, LOC109750691, LOC109764583, LOC109770764, LOC109780418